Organism: Brucepastera parasyntrophica RmG11, genome GCF_022376835.1 (Spirochaetota); 11 of 12 orthologous groups of one pathway present.

- ArgA, N-acetylglutamate synthase (COG1246; EC 2.3.1.1): K7I13_RS09545 (WP_255945044.1, 473 aa), K7I13_RS11045 (WP_255945600.1, 134 aa)
- ArgJ, Glutamate N-acetyltransferase (ornithine transacetylase) (COG1364; EC 2.3.1.1;EC 2.3.1.35): K7I13_RS14215 (WP_255946713.1, 406 aa)
- ArgB, N-acetylglutamate kinase (COG0548; EC 2.7.2.8): K7I13_RS09545 (WP_255945044.1, 473 aa)
- ArgC, N-acetyl-gamma-glutamylphosphate reductase (COG0002; EC 1.2.1.38): K7I13_RS14480 (WP_255946787.1, 284 aa), K7I13_RS14485 (WP_255946791.1, 50 aa)
- ArgD, Acetylornithine aminotransferase (COG4992; EC 2.6.1.11;EC 2.6.1.17): K7I13_RS14225 (WP_255946714.1, 397 aa)
- ArgE, Acetylornithine deacetylase (COG0624; EC 3.5.1.16): K7I13_RS04220 (WP_255948237.1, 408 aa)
- CarA, Carbamoylphosphate synthase small subunit (COG0505; EC 6.3.5.5): K7I13_RS04395 (WP_255948290.1, 304 aa), K7I13_RS04400 (WP_255948292.1, 56 aa), K7I13_RS09540 (WP_255945042.1, 363 aa)
- CarB, Carbamoylphosphate synthase large subunit (COG0458; EC 6.3.5.5): K7I13_RS04390 (WP_255948288.1, 451 aa), K7I13_RS09535 (WP_255945040.1, 1069 aa), K7I13_RS10625 (WP_255945458.1, 359 aa)
- ArgF, Ornithine carbamoyltransferase (COG0078; EC 2.1.3.3): K7I13_RS15330 (WP_255947006.1, 317 aa)
- ArgG, Argininosuccinate synthase (COG0137; EC 6.3.4.5): K7I13_RS14230 (WP_255946716.1, 417 aa)
- ArgH, Argininosuccinate lyase (COG0165; EC 4.3.2.1): K7I13_RS14865 (WP_255946880.1, 472 aa)
Not found in this genome: ArgD (COG0160)

Pathway or system: Arginine biosynthesis.
